Target: Lcmt1
Organism: Mus musculus (translated from human by orthology)
Evidence: text mining, prediction, high-throughput screens or automatic expansion of pathway diagrams; not curated as such by hand
Identifier: A2RTH5

Text-mined or predicted regulation:
Gsk3b (Glycogen synthase kinase-3 beta) acts on Lcmt1 [REACH, Sparser; PMID 25219467]
Transcription factors without a cited paper, each regulates transcription of Lcmt1: Cebpa, Ctcf, E2f1, Egr1, Esr1, Ets1, Fos, Foxa1, Gata3, Hnf4a, Mitf, Runx1, Stat1, Tfap2c [PAZAR, DoRothEA confidence D]; Cebpb [ENCODE-proximal]